Organism: Enemella evansiae. Proteins placed by automatic annotation (unreviewed entries).

Sub-pathway: acetyl-CoA from acetate
Step 1 of 2: acetate kinase (EC 2.7.2.1). Genes: ackA (CGZ94_03750, A0A255GLP9)
  acetate + ATP = acetyl phosphate + ADP [RHEA:11352]
Step 2 of 2: phosphate acetyltransferase (EC 2.3.1.8). Genes: CGZ94_03745 (A0A255GQA6)
  acetyl-CoA + phosphate = acetyl phosphate + CoA [RHEA:19521]

Pathway: acetyl-CoA biosynthesis (metabolic intermediate biosynthesis) in Enemella evansiae.
